MapMan bin: Lipid metabolism > fatty acid biosynthesis > citrate shuttle > ATP-dependent citrate lyase heterodimer > alpha chain
Species: Physcomitrium patens
Database: MapMan bin assignment (PLAZA 5.0)
Identifier: 5.1.1.2.1
Parent bin: Lipid metabolism > fatty acid biosynthesis > citrate shuttle > ATP-dependent citrate lyase heterodimer

Genes assigned to this bin (2):
- LOC112280681 (ATP-citrate synthase alpha chain protein 3)
- LOC112275098 (ATP-citrate synthase alpha chain protein 3)
